Lactobacillus kisonensis DSM 19906 = JCM 15041 (Tjmoutinho/Lactobacillus): Reactions with no subsystem (part 1 of 2)
Organism: Lentilactobacillus kisonensis DSM 19906 = JCM 15041
280 reactions and 214 genes.

1. N-Acyl-L-aspartate amidohydrolase (rxn00390_c), EC 3.5.1.15
   H2O + N-Acyl-L-aspartate <=> L-Aspartate + Carboxylic acid  (cytosol)
   Genes: 1423766_._4_._peg_._2180

2. aminopeptidase (rxn12637_c), EC 3.4.13.18
   H2O + gly-asp-L <=> Glycine + L-Aspartate  (cytosol)
   Genes: 1423766_._4_._peg_._2238 or 1423766_._4_._peg_._832

3. Gly-Phe aminopeptidase (rxn12846_c), EC 3.4.11.2
   H2O + Gly-Phe <=> Glycine + L-Phenylalanine  (cytosol)
   Genes: 1423766_._4_._peg_._2238 or 1423766_._4_._peg_._832

4. aminopeptidase (rxn12641_c), EC 3.4.13.18
   H2O + L-alanylglycine <=> Glycine + L-Alanine  (cytosol)
   Genes: 1423766_._4_._peg_._2238 or 1423766_._4_._peg_._832

5. Gly-Try aminopeptidase (rxn12847_c), EC 3.4.11.2
   H2O + Gly-Tyr <=> Glycine + L-Tyrosine  (cytosol)
   Genes: 1423766_._4_._peg_._2238 or 1423766_._4_._peg_._832

6. aminopeptidase (rxn12646_c), EC 3.4.13.18
   H2O + Gly-Gln <=> Glycine + L-Glutamine  (cytosol)
   Genes: 1423766_._4_._peg_._2238 or 1423766_._4_._peg_._832

7. Gly-Cys aminopeptidase (rxn12844_c), EC 3.4.11.2
   H2O + Gly-Cys <=> Glycine + L-Cysteine  (cytosol)
   Genes: 1423766_._4_._peg_._2238 or 1423766_._4_._peg_._832

8. methionyl aminopeptidase (rxn12634_c)
   H2O + gly-glu-L <=> L-Glutamate + Glycine  (cytosol)
   Genes: 1423766_._4_._peg_._2238 or 1423766_._4_._peg_._832

9. 10-Formyltetrahydrofolate:L-glutamate ligase (ADP-forming) (rxn01210_c), EC 6.3.2.12, 6.3.2.17
   ATP + L-Glutamate + 10-Formyltetrahydrofolate => ADP + Phosphate + H+ + 10-Formyl-THF-L-glutamate  (cytosol)
   Genes: (1423766_._4_._peg_._149 or 1423766_._4_._peg_._568) and (1423766_._4_._peg_._149 or 1423766_._4_._peg_._568)

10. methionyl aminopeptidase (rxn12640_c)
   H2O + ala-L-glu-L <=> L-Glutamate + L-Alanine  (cytosol)
   Genes: 1423766_._4_._peg_._2238 or 1423766_._4_._peg_._832

11. 4-Hydroxy-L-glutamate:2-oxoglutarate aminotransferase (rxn02339_c), EC 2.6.1.23
   2-Oxoglutarate + 4-Hydroxy-L-glutamate <=> L-Glutamate + 4-Hydroxy-2-oxoglutarate  (cytosol)
   Genes: 1423766_._4_._peg_._126 or 1423766_._4_._peg_._1431 or 1423766_._4_._peg_._1669 or 1423766_._4_._peg_._777

12. ATP:L-glutamate 1-phosphotransferase (rxn00181_c), EC 2.7.2.13
   ATP + L-Glutamate + H+ <=> ADP + L-Glutamyl 1-phosphate  (cytosol)
   Genes: 1423766_._4_._peg_._904

13. GramPositiveBiomass auto biomass (bio1)
   41.2914 ATP + 0.00793966 NAD + 0.00793966 NADP + 0.00793966 CoA + 0.00793966 FAD + 0.00793966 Pyridoxal phosphate + 0.00793966 S-Adenosyl-L-methionine + 0.261005 L-Glutamate + 0.00793966 Heme + 0.00793966 Mn2+ + 0.409331 Glycine + 0.00793966 Zn2+ + 0.267561 L-Alanine + 0.0424026 GTP + 0.323695 L-Lysine + 0.148326 L-Aspartate + 0.00793966 GSH + 0.00793966 Sulfate + 0.193398 L-Arginine + 0.0261242 CTP + 0.261005 L-Glutamine + 0.216753 L-Serine + 0.00793966 TPP + 0.00793966 Cu2+ + 0.113498 L-Methionine + 0.0282247 UTP + 0.00793966 Ca2+ + 0.0544956 L-Tryptophan + 0.176189 L-Phenylalanine + 41.257 H+ + 0.11104 L-Tyrosine + 0.056954 L-Cysteine + 0.00793966 Tetrahydrofolate + 0.00793966 Cl- + 0.34746 L-Leucine + 0.0156578 dATP + 0.00793966 Putrescine + 0.0819482 L-Histidine + 0.161028 L-Proline + 0.148326 L-Asparagine + 0.00793966 Co2+ + 0.307716 L-Valine + 0.186842 L-Threonine + 0.00793966 Calomide + 0.00793966 10-Formyltetrahydrofolate + 0.00793966 K+ + 0.00793966 Riboflavin + 0.0112179 dGTP + 0.00793966 Mg + 0.00793966 Spermidine + 0.270429 L-Isoleucine + 0.00793966 5-Methyltetrahydrofolate + 0.0112179 dCTP + 0.0156578 TTP + 0.00793966 Siroheme + 0.00180606 Bactoprenyl diphosphate + 0.00793966 Fe2+ + 0.00793966 fe3 + 0.00180606 tcam + 0.00793966 ACP + 0.00793966 2-Demethylmenaquinone 8 + 0.00793966 Menaquinone 8 + 0.00858713 phosphatidylethanolamine dioctadecanoyl + 0.00858713 Phosphatidylglycerol dioctadecanoyl + 0.00793966 Ubiquinone-8 + 0.00180606 Peptidoglycan polymer (n subunits) + 0.00180606 glycerol teichoic acid (n=45), linked, unsubstituted + 0.00180606 glycerol teichoic acid (n=45), linked, D-ala substituted + 0.00180606 glycerol teichoic acid (n=45), linked, glucose substituted + 0.00858713 Diisoheptadecanoylphosphatidylethanolamine + 0.00858713 Dianteisoheptadecanoylphosphatidylethanolamine + 0.00858713 Diisoheptadecanoylphosphatidylglycerol + 0.00858713 Dianteisoheptadecanoylphosphatidylglycerol + 0.00180606 Stearoyllipoteichoic acid (n=24), linked, unsubstituted + 0.00180606 Isoheptadecanoyllipoteichoic acid (n=24), linked, unsubstituted + 0.00180606 Anteisoheptadecanoyllipoteichoic acid (n=24), linked, unsubstituted + 0.00180606 Stearoyllipoteichoic acid (n=24), linked, glucose substituted + 0.00180606 Isoheptadecanoyllipoteichoic acid (n=24), linked, glucose substituted + 0.00180606 Anteisoheptadecanoyllipoteichoic acid (n=24), linked, glucose substituted + 0.00180606 Stearoyllipoteichoic acid (n=24), linked, N-acetyl-D-glucosamine + 0.00180606 Isoheptadecanoyllipoteichoic acid (n=24), linked, N-acetyl-D-glucosamine + 0.00180606 Anteisoheptadecanoyllipoteichoic acid (n=24), linked, N-acetyl-D-glucosamine + 0.00180606 Stearoyllipoteichoic acid (n=24), linked, D-alanine substituted + 0.00180606 Isoheptadecanoyllipoteichoic acid (n=24), linked, D-alanine substituted + 0.00180606 Anteisoheptadecanoyllipoteichoic acid (n=24), linked, D-alanine substituted + 0.00858713 Stearoylcardiolipin (B. subtilis) + 0.00858713 Isoheptadecanoylcardiolipin (B. subtilis) + 0.00858713 Anteisoheptadecanoylcardiolipin (B. subtilis) + Protein biosynthesis + DNA replication + RNA transcription => 45.354 H2O + 41.257 ADP + 41.2491 Phosphate + 0.184898 PPi + 0.00793966 Dimethylbenzimidazole + 0.00793966 Cobinamide + Biomass + 0.00793966 apo-ACP + 0.00722423 Peptidoglycan polymer (n-1 subunits)  (cytosol)

14. Teichoic acid (glucose substituted) export (rxn10195_c), EC 3.6.3.40
   Prenol-45n teichoic acid-glucose substituted + Peptidoglycan polymer (n-1 subunits) <=> H+ + Undecaprenylphosphate + glycerol teichoic acid (n=45), linked, glucose substituted  (cytosol)
   Genes: 1423766_._4_._peg_._61 and 1423766_._4_._peg_._880

15. Teichoic acid (unsubstituted) export (rxn10194_c), EC 3.6.3.40
   Prenol-45n teichoic acid + Peptidoglycan polymer (n-1 subunits) <=> H+ + Undecaprenylphosphate + glycerol teichoic acid (n=45), linked, unsubstituted  (cytosol)
   Genes: 1423766_._4_._peg_._61 and 1423766_._4_._peg_._880

16. Teichoic acid (D-alanine substituted) export (rxn10196_c), EC 3.6.3.40
   Prenol-45n teichoic acid-alanine substituted + Peptidoglycan polymer (n-1 subunits) <=> H+ + Undecaprenylphosphate + glycerol teichoic acid (n=45), linked, D-ala substituted  (cytosol)
   Genes: 1423766_._4_._peg_._61 and 1423766_._4_._peg_._880

17. Peptidoglycan subunit synthesis (rxn10199_c)
   Undecaprenyl-diphospho-N-acetylmuramoyl--N-acetylglucosamine-L-ala-D-glu-meso-2-6-diaminopimeloyl-D-ala-D-ala + Peptidoglycan polymer (n-1 subunits) <=> Bactoprenyl diphosphate + Peptidoglycan polymer (n subunits)  (cytosol)
   Genes: 1423766_._4_._peg_._129 or 1423766_._4_._peg_._273

18. methionyl aminopeptidase (rxn12644_c)
   H2O + ala-L-Thr-L <=> L-Alanine + L-Threonine  (cytosol)
   Genes: 1423766_._4_._peg_._2238 or 1423766_._4_._peg_._832

19. aminopeptidase (rxn12639_c), EC 3.4.13.18
   H2O + Ala-Gln <=> L-Alanine + L-Glutamine  (cytosol)
   Genes: 1423766_._4_._peg_._2238 or 1423766_._4_._peg_._832

20. aminopeptidase (rxn12633_c), EC 3.4.13.18
   H2O + ala-L-asp-L <=> L-Alanine + L-Aspartate  (cytosol)
   Genes: 1423766_._4_._peg_._2238 or 1423766_._4_._peg_._832

21. aminopeptidase (rxn12642_c), EC 3.4.13.18
   H2O + Ala-His <=> L-Alanine + L-Histidine  (cytosol)
   Genes: 1423766_._4_._peg_._2238 or 1423766_._4_._peg_._832

22. methionyl aminopeptidase (rxn12636_c)
   H2O + H+ + met-L-ala-L <=> L-Alanine + L-Methionine  (cytosol)
   Genes: 1423766_._4_._peg_._2238 or 1423766_._4_._peg_._832

23. aminopeptidase (rxn12635_c), EC 3.4.13.18
   H2O + Gly-Met <=> Glycine + L-Methionine  (cytosol)
   Genes: 1423766_._4_._peg_._2238 or 1423766_._4_._peg_._832

24. Gly-Leu aminopeptidase (rxn12845_c), EC 3.4.11.2
   H2O + Gly-Leu <=> Glycine + L-Leucine  (cytosol)
   Genes: 1423766_._4_._peg_._2238 or 1423766_._4_._peg_._832

25. methionyl aminopeptidase (rxn12645_c)
   H2O + gly-asn-L <=> Glycine + L-Asparagine  (cytosol)
   Genes: 1423766_._4_._peg_._2238 or 1423766_._4_._peg_._832

26. L-Histidinol:NAD+ oxidoreductase (rxn00859_c), EC 1.1.1.23
   H2O + 2 NAD + L-Histidinol <=> 2 NADH + 3 H+ + L-Histidine  (cytosol)
   Genes: 1423766_._4_._peg_._1144

27. thiazole phosphate synthesis (rxn09310_c)
   ATP + L-Tyrosine + L-Cysteine + 1-deoxy-D-xylulose5-phosphate => H2O + CO2 + PPi + AMP + L-Alanine + 2 H+ + 4-Methyl-5--2-phosphoethyl-thiazole + 4-Hydroxy-benzylalcohol  (cytosol)
   Genes: 1423766_._4_._peg_._761

28. O-Acylcarnitine acylhydrolase (rxn06062_c), EC 3.1.1.28
   H2O + O-Acylcarnitine <=> Carboxylic acid + H+ + Carnitine  (cytosol)
   Genes: 1423766_._4_._peg_._1448

29. rxn07056 (rxn07056_c), EC 3.5.1.1, 3.5.1.12, 3.5.1.19
   H2O + Amide <=> NH3 + Carboxylic acid  (cytosol)
   Genes: 1423766_._4_._peg_._2498

30. isohexadecanoyl-lipoteichoic acid synthesis (n=24), linked, unsubstituted (rxn10297_c), EC 2.7.8.12
   24 CDPglycerol + Diglucosyl-1,2 diisohexadecanoylglycerol <=> 24 CMP + 24 H+ + Isohexadecanoyllipoteichoic acid (n=24), linked, unsubstituted  (cytosol)
   Genes: 1423766_._4_._peg_._62

31. isohexadecanoyl-lipoteichoic acid synthesis (n=24), unlinked, D-alanine substituted (rxn10324_c)
   24 ATP + 24 D-Alanine + Isohexadecanoyllipoteichoic acid (n=24), linked, unsubstituted => 24 PPi + 24 AMP + 48 H+ + Isohexadecanoyllipoteichoic acid (n=24), linked, D-alanine substituted  (cytosol)
   Genes: 1423766_._4_._peg_._2664

32. isohexadecanoyl-lipoteichoic acid synthesis (n=24), linked, glucose substituted (rxn10306_c), EC 2.4.1.52
   24 UDP-glucose + Isohexadecanoyllipoteichoic acid (n=24), linked, unsubstituted <=> 24 UDP + Isohexadecanoyllipoteichoic acid (n=24), linked, glucose substituted  (cytosol)
   Genes: 1423766_._4_._peg_._2292 or 1423766_._4_._peg_._2293

33. (S,S)-Butane-2,3-diol:NAD+ oxidoreductase (rxn02632_c)
   NAD + (S,S)-2,3-Butanediol <=> NADH + H+ + (S)-Acetoin  (cytosol)
   Genes: 1423766_._4_._peg_._2644 or 1423766_._4_._peg_._969

34. [Acyl-carrier-protein] acetyltransferase (rxn05457_c)
   CoA + Myristoyl-ACP <=> Myristoyl-CoA + ACP  (cytosol)
   Genes: 1423766_._4_._peg_._2728

35. stearyl-ACP:[acyl-carrier-protein] transferase (rxn05459_c), EC 2.3.1.3
   CoA + H+ + Octodecanoyl-ACP <=> strcoa + ACP  (cytosol)
   Genes: 1423766_._4_._peg_._2728

36. 13-methyl-tetra-decanoyl-ACP:[acyl-carrier-protein] transferase (rxn05453_c), EC 2.3.1.0
   CoA + 2 H+ + 13-methyl-tetra-decanoyl-ACP <=> fa3coa + ACP  (cytosol)
   Genes: 1423766_._4_._peg_._2728

37. 2-methylbutanoyl-CoA:[acyl-carrier-protein] transferase (rxn05358_c), EC 2.3.1.0
   2-Methylbutyryl-CoA + ACP <=> CoA + H+ + 2-methylbutyryl-ACP  (cytosol)
   Genes: 1423766_._4_._peg_._2728

38. 4-methyl-3-oxo-hexanoyl-ACP:malonyl-[acyl-carrier-protein] C-acyltransferase (decarboxylating) (rxn05359_c), EC 2.3.1.0
   Malonyl-acyl-carrierprotein- + 2-methylbutyryl-ACP => CO2 + ACP + 4-methyl-3-oxo-hexanoyl-ACP  (cytosol)
   Genes: 1423766_._4_._peg_._2726 and 1423766_._4_._peg_._2730

39. 2-methylpropionyl-CoA:[acyl-carrier-protein] transferase (rxn05408_c), EC 2.3.1.0
   Isobutyryl-CoA + ACP <=> CoA + H+ + isobutyryl-ACP  (cytosol)
   Genes: 1423766_._4_._peg_._2728

40. 2-methylpropionyl-ACP:malonyl-[acyl-carrier-protein] C-acyltransferase (decarboxylating) (rxn05409_c), EC 2.3.1.0
   Malonyl-acyl-carrierprotein- + isobutyryl-ACP => CO2 + ACP + 4-methyl-3-oxo-pentanoyl-ACP  (cytosol)
   Genes: 1423766_._4_._peg_._2726 and 1423766_._4_._peg_._2730

41. 14-methyl-hexa-decanoyl-ACP:[acyl-carrier-protein] transferase (rxn05452_c), EC 2.3.1.0
   CoA + 2 H+ + 14-methyl-hexa-decanoyl-ACP <=> fa12coa + ACP  (cytosol)
   Genes: 1423766_._4_._peg_._2728

42. anteisoheptadecanoyl-1-acylglycerol-3-phosphate O-acyltransferase (rxn10215_c), EC 2.3.1.51
   fa12coa + 1-anteisoheptadecanoyl-sn-glycerol 3-phosphate => CoA + H+ + 1,2-dianteisoheptadecanoyl-sn-glycerol 3-phosphate  (cytosol)

43. anteisoheptadecanoyl-phosphatidate cytidylyltransferase (rxn10221_c), EC 2.7.7.41
   CTP + 1,2-dianteisoheptadecanoyl-sn-glycerol 3-phosphate <=> PPi + H+ + CDP-1,2-dianteisoheptadecanoylglycerol  (cytosol)
   Genes: 1423766_._4_._peg_._29

44. anteisoheptadecanoyl-CDPdiacylglycerol:sn-glycerol-3-phosphate 3-phosphatidyltransferase (rxn10260_c), EC 2.7.8.5
   Glycerol-3-phosphate + CDP-1,2-dianteisoheptadecanoylglycerol <=> CMP + Dianteisoheptadecanoylphosphatidylglycerophosphate  (cytosol)
   Genes: 1423766_._4_._peg_._580

45. anteisoheptadecanoyl-Phosphatidylglycerophosphate phosphohydrolase (rxn10266_c), EC 3.1.3.27
   H2O + Dianteisoheptadecanoylphosphatidylglycerophosphate => Phosphate + H+ + Dianteisoheptadecanoylphosphatidylglycerol  (cytosol)

46. anteisoheptadecanoyl-cardiolipin synthase (rxn10338_c)
   2 Dianteisoheptadecanoylphosphatidylglycerol => Glycerol + Anteisoheptadecanoylcardiolipin (B. subtilis)  (cytosol)

47. Glycerophosphodiester phosphodiesterase (Glycerophosphoglycerol) (rxn08669_c), EC 3.1.4.46
   H2O + Glycerophosphoglycerol <=> H+ + Glycerol-3-phosphate + Glycerol  (cytosol)
   Genes: 1423766_._4_._peg_._1672 or 1423766_._4_._peg_._1725 or 1423766_._4_._peg_._1744 or 1423766_._4_._peg_._213

48. isopentadecanoyl-CDPdiacylglycerol:sn-glycerol-3-phosphate 3-phosphatidyltransferase (rxn10262_c), EC 2.7.8.5
   Glycerol-3-phosphate + CDP-1,2-diisopentadecanoylglycerol <=> CMP + Diisopentadecanoylphosphatidylglycerophosphate  (cytosol)
   Genes: 1423766_._4_._peg_._580

49. anteisopentadecanoyl-CDPdiacylglycerol:sn-glycerol-3-phosphate 3-phosphatidyltransferase (rxn10263_c), EC 2.7.8.5
   Glycerol-3-phosphate + CDP-1,2-dianteisopentadecanoylglycerol <=> CMP + Dianteisopentadecanoylphosphatidylglycerophosphate  (cytosol)
   Genes: 1423766_._4_._peg_._580

50. Phosphatidylglycerol synthase (n-C16:0) (rxn09111_c), EC 2.7.8.5
   Glycerol-3-phosphate + CDP-1,2-dihexadecanoylglycerol <=> CMP + Phosphatidylglycerophosphate dihexadecanoyl  (cytosol)
   Genes: 1423766_._4_._peg_._580

51. Phosphatidylglycerol synthase (n-C18:1) (rxn09114_c), EC 2.7.8.5
   Glycerol-3-phosphate + CDP-1,2-dioctadec-11-enoylglycerol <=> CMP + Phosphatidylglycerophosphate dioctadec-11-enoyl  (cytosol)
   Genes: 1423766_._4_._peg_._580

52. isohexadecanoyl-CDPdiacylglycerol:sn-glycerol-3-phosphate 3-phosphatidyltransferase (rxn10264_c), EC 2.7.8.5
   Glycerol-3-phosphate + CDP-1,2-diisohexadecanoylglycerol <=> CMP + Diisohexadecanoylphosphatidylglycerophosphate  (cytosol)
   Genes: 1423766_._4_._peg_._580

53. Phosphatidylglycerol synthase (n-C18:0) (rxn09113_c), EC 2.7.8.5
   Glycerol-3-phosphate + CDP-1,2-dioctadecanoylglycerol <=> CMP + Phosphatidylglycerophosphate dioctadecanoyl  (cytosol)
   Genes: 1423766_._4_._peg_._580

54. Phosphatidylglycerol synthase (n-C14:1) (rxn09110_c), EC 2.7.8.5
   Glycerol-3-phosphate + CDP-1,2-ditetradec-7-enoylglycerol <=> CMP + Phosphatidylglycerophosphate ditetradec-7-enoyl  (cytosol)
   Genes: 1423766_._4_._peg_._580

55. Phosphatidylglycerol synthase (n-C14:0) (rxn09109_c), EC 2.7.8.5
   Glycerol-3-phosphate + CDP-1,2-ditetradecanoylglycerol <=> CMP + Phosphatidylglycerophosphate ditetradecanoyl  (cytosol)
   Genes: 1423766_._4_._peg_._580

56. isoheptadecanoyl-CDPdiacylglycerol:sn-glycerol-3-phosphate 3-phosphatidyltransferase (rxn10259_c), EC 2.7.8.5
   Glycerol-3-phosphate + CDP-1,2-diisoheptadecanoylglycerol <=> CMP + Diisoheptadecanoylphosphatidylglycerophosphate  (cytosol)
   Genes: 1423766_._4_._peg_._580

57. isoheptadecanoyl-Phosphatidylglycerophosphate phosphohydrolase (rxn10265_c), EC 3.1.3.27
   H2O + Diisoheptadecanoylphosphatidylglycerophosphate => Phosphate + H+ + Diisoheptadecanoylphosphatidylglycerol  (cytosol)

58. isoheptadecanoyl-cardiolipin synthase (rxn10337_c)
   2 Diisoheptadecanoylphosphatidylglycerol => Glycerol + Isoheptadecanoylcardiolipin (B. subtilis)  (cytosol)

59. isotetradecanoyl-CDPdiacylglycerol:sn-glycerol-3-phosphate 3-phosphatidyltransferase (rxn10261_c), EC 2.7.8.5
   Glycerol-3-phosphate + CDP-1,2-diisotetradecanoylglycerol <=> CMP + Diisotetradecanoylphosphatidylglycerophosphate  (cytosol)
   Genes: 1423766_._4_._peg_._580

60. Phosphatidylglycerol synthase (n-C12:0) (rxn09108_c), EC 2.7.8.5
   Glycerol-3-phosphate + CDP-1,2-didodecanoylglycerol <=> CMP + Phosphatidylglycerophosphate didodecanoyl  (cytosol)
   Genes: 1423766_._4_._peg_._580

61. Phosphatidylglycerol synthase (n-C16:1) (rxn09112_c), EC 2.7.8.5
   Glycerol-3-phosphate + CDP-1,2-dihexadec-9-enoylglycerol <=> CMP + Phosphatidylglycerophosphate dihexadec-9-enoyl  (cytosol)
   Genes: 1423766_._4_._peg_._580

62. isoheptadecanoyl-glycerol-3-phosphate O-acyltransferase (rxn10205_c), EC 2.3.1.15
   Glycerol-3-phosphate + fa11coa => CoA + 1-isoheptadecanoyl-sn-glycerol 3-phosphate  (cytosol)

63. isoheptadecanoyl-1-acylglycerol-3-phosphate O-acyltransferase (rxn10214_c), EC 2.3.1.51
   fa11coa + 1-isoheptadecanoyl-sn-glycerol 3-phosphate => CoA + H+ + 1,2-diisoheptadecanoyl-sn-glycerol 3-phosphate  (cytosol)

64. isoheptadecanoyl-phosphatidate cytidylyltransferase (rxn10220_c), EC 2.7.7.41
   CTP + 1,2-diisoheptadecanoyl-sn-glycerol 3-phosphate <=> PPi + H+ + CDP-1,2-diisoheptadecanoylglycerol  (cytosol)
   Genes: 1423766_._4_._peg_._29

65. isoheptadecanoyl-CDPdiacylglycerol-serine O-phosphatidyltransferase (rxn10226_c), EC 2.7.8.8
   L-Serine + CDP-1,2-diisoheptadecanoylglycerol => CMP + 2 H+ + Diisoheptadecanoylphosphatidylserine  (cytosol)

66. isoheptadecanoyl-phosphatidylserine decarboxylase (rxn10232_c), EC 4.1.1.65
   2 H+ + Diisoheptadecanoylphosphatidylserine => CO2 + Diisoheptadecanoylphosphatidylethanolamine  (cytosol)

67. isoheptadecanoyl-phosphatidic acid phosphatase (rxn10238_c), EC 3.1.3.4
   H2O + 1,2-diisoheptadecanoyl-sn-glycerol 3-phosphate => Phosphate + H+ + 1,2-Diisoheptadecanoyl-sn-glycerol  (cytosol)

68. isoheptadecanoyl-UDP-glucosyltransferase (monoglucosyl) (rxn10283_c)
   UDP-glucose + 1,2-Diisoheptadecanoyl-sn-glycerol => UDP + Monoglucosyl-1,2 diisoheptadecanoylglycerol  (cytosol)

69. isoheptadecanoyl-UDP-glucosyltransferase (diglucosyl) (rxn10274_c)
   UDP-glucose + Monoglucosyl-1,2 diisoheptadecanoylglycerol => UDP + Diglucosyl-1,2 diisoheptadecanoylglycerol  (cytosol)

70. isoheptadecanoyl-lipoteichoic acid synthesis (n=24), linked, unsubstituted (rxn10292_c), EC 2.7.8.12
   24 CDPglycerol + Diglucosyl-1,2 diisoheptadecanoylglycerol <=> 24 CMP + 24 H+ + Isoheptadecanoyllipoteichoic acid (n=24), linked, unsubstituted  (cytosol)
   Genes: 1423766_._4_._peg_._62

71. isoheptadecanoyl-lipoteichoic acid synthesis (n=24), linked, glucose substituted (rxn10301_c), EC 2.4.1.52
   24 UDP-glucose + Isoheptadecanoyllipoteichoic acid (n=24), linked, unsubstituted <=> 24 UDP + Isoheptadecanoyllipoteichoic acid (n=24), linked, glucose substituted  (cytosol)
   Genes: 1423766_._4_._peg_._2292 or 1423766_._4_._peg_._2293

72. isoheptadecanoyl-lipoteichoic acid synthesis (n=24), unlinked, D-alanine substituted (rxn10319_c)
   24 ATP + 24 D-Alanine + Isoheptadecanoyllipoteichoic acid (n=24), linked, unsubstituted => 24 PPi + 24 AMP + 48 H+ + Isoheptadecanoyllipoteichoic acid (n=24), linked, D-alanine substituted  (cytosol)
   Genes: 1423766_._4_._peg_._2664

73. isoheptadecanoyl-lipoteichoic acid synthesis (n=24), linked, N-acetylglucosamine substituted (rxn10310_c), EC 2.7.8.-
   24 UDP-N-acetylglucosamine + Isoheptadecanoyllipoteichoic acid (n=24), linked, unsubstituted => 24 UDP + Isoheptadecanoyllipoteichoic acid (n=24), linked, N-acetyl-D-glucosamine  (cytosol)

74. Lysophospholipase L2 (2-acylglycerophosphotidate, n-C18:0) (rxn08822_c), EC 3.1.1.5
   2 H+ + Glycerol-3-phosphate + ocdca => H2O + 2-octadecanoyl-sn-glycerol 3-phosphate  (cytosol)

75. Phospholipase A1 (phosphatidate, n-C18:0) (periplasm) (rxn09128_c), EC 3.1.1.32
   H+ + ocdca + 2-octadecanoyl-sn-glycerol 3-phosphate => H2O + 1,2-dioctadecanoyl-sn-glycerol 3-phosphate  (cytosol)

76. CDP-diacylglycerol synthetase (n-C18:0) (rxn08311_c), EC 2.7.7.41
   CTP + 1,2-dioctadecanoyl-sn-glycerol 3-phosphate <=> PPi + H+ + CDP-1,2-dioctadecanoylglycerol  (cytosol)
   Genes: 1423766_._4_._peg_._29

77. Phosphatidate phosphatase (n-C18:0) (rxn09067_c), EC 3.1.3.4
   H2O + 1,2-dioctadecanoyl-sn-glycerol 3-phosphate => Phosphate + H+ + 1,2-Diacyl-sn-glycerol dioctadecanoyl  (cytosol)

78. stearoyl-UDP-glucosyltransferase (monoglucosyl) (rxn10282_c)
   UDP-glucose + 1,2-Diacyl-sn-glycerol dioctadecanoyl => UDP + Monoglucosyl-1,2 distearoylglycerol  (cytosol)

79. stearoyl-UDP-glucosyltransferase (diglucosyl) (rxn10273_c)
   UDP-glucose + Monoglucosyl-1,2 distearoylglycerol => UDP + Diglucosyl-1,2 distearoylglycerol  (cytosol)

80. stearoyl-lipoteichoic acid synthesis (n=24), linked, unsubstituted (rxn10291_c), EC 2.7.8.12
   24 CDPglycerol + Diglucosyl-1,2 distearoylglycerol <=> 24 CMP + 24 H+ + Stearoyllipoteichoic acid (n=24), linked, unsubstituted  (cytosol)
   Genes: 1423766_._4_._peg_._62

81. stearoyl-lipoteichoic acid synthesis (n=24), linked, glucose substituted (rxn10300_c), EC 2.4.1.52
   24 UDP-glucose + Stearoyllipoteichoic acid (n=24), linked, unsubstituted <=> 24 UDP + Stearoyllipoteichoic acid (n=24), linked, glucose substituted  (cytosol)
   Genes: 1423766_._4_._peg_._2292 or 1423766_._4_._peg_._2293

82. stearoyl-lipoteichoic acid synthesis (n=24), unlinked, D-alanine substituted (rxn10318_c)
   24 ATP + 24 D-Alanine + Stearoyllipoteichoic acid (n=24), linked, unsubstituted => 24 PPi + 24 AMP + 48 H+ + Stearoyllipoteichoic acid (n=24), linked, D-alanine substituted  (cytosol)
   Genes: 1423766_._4_._peg_._2664

83. stearoyl-lipoteichoic acid synthesis (n=24), linked, N-acetylglucosamine substituted (rxn10309_c), EC 2.7.8.-
   24 UDP-N-acetylglucosamine + Stearoyllipoteichoic acid (n=24), linked, unsubstituted => 24 UDP + Stearoyllipoteichoic acid (n=24), linked, N-acetyl-D-glucosamine  (cytosol)

84. anteisoheptadecanoyl-glycerol-3-phosphate O-acyltransferase (rxn10206_c), EC 2.3.1.15
   Glycerol-3-phosphate + fa12coa => CoA + 1-anteisoheptadecanoyl-sn-glycerol 3-phosphate  (cytosol)

85. anteisoheptadecanoyl-CDPdiacylglycerol-serine O-phosphatidyltransferase (rxn10227_c), EC 2.7.8.8
   L-Serine + CDP-1,2-dianteisoheptadecanoylglycerol => CMP + 2 H+ + Dianteisoheptadecanoylphosphatidylserine  (cytosol)

86. anteisoheptadecanoyl-phosphatidylserine decarboxylase (rxn10233_c), EC 4.1.1.65
   2 H+ + Dianteisoheptadecanoylphosphatidylserine => CO2 + Dianteisoheptadecanoylphosphatidylethanolamine  (cytosol)

87. anteisoheptadecanoyl-phosphatidic acid phosphatase (rxn10239_c), EC 3.1.3.4
   H2O + 1,2-dianteisoheptadecanoyl-sn-glycerol 3-phosphate => Phosphate + H+ + 1,2-Dianteisoheptadecanoyl-sn-glycerol  (cytosol)

88. anteisoheptadecanoyl-UDP-glucosyltransferase (monoglucosyl) (rxn10284_c)
   UDP-glucose + 1,2-Dianteisoheptadecanoyl-sn-glycerol => UDP + Monoglucosyl-1,2 dianteisoheptadecanoylglycerol  (cytosol)

89. anteisoheptadecanoyl-UDP-glucosyltransferase (diglucosyl) (rxn10275_c)
   UDP-glucose + Monoglucosyl-1,2 dianteisoheptadecanoylglycerol => UDP + Diglucosyl-1,2 dianteisoheptadecanoylglycerol  (cytosol)

90. anteisoheptadecanoyl-lipoteichoic acid synthesis (n=24), linked, unsubstituted (rxn10293_c), EC 2.7.8.12
   24 CDPglycerol + Diglucosyl-1,2 dianteisoheptadecanoylglycerol <=> 24 CMP + 24 H+ + Anteisoheptadecanoyllipoteichoic acid (n=24), linked, unsubstituted  (cytosol)
   Genes: 1423766_._4_._peg_._62

91. anteisoheptadecanoyl-lipoteichoic acid synthesis (n=24), linked, glucose substituted (rxn10302_c), EC 2.4.1.52
   24 UDP-glucose + Anteisoheptadecanoyllipoteichoic acid (n=24), linked, unsubstituted <=> 24 UDP + Anteisoheptadecanoyllipoteichoic acid (n=24), linked, glucose substituted  (cytosol)
   Genes: 1423766_._4_._peg_._2292 or 1423766_._4_._peg_._2293

92. anteisoheptadecanoyl-lipoteichoic acid synthesis (n=24), unlinked, D-alanine substituted (rxn10320_c)
   24 ATP + 24 D-Alanine + Anteisoheptadecanoyllipoteichoic acid (n=24), linked, unsubstituted => 24 PPi + 24 AMP + 48 H+ + Anteisoheptadecanoyllipoteichoic acid (n=24), linked, D-alanine substituted  (cytosol)
   Genes: 1423766_._4_._peg_._2664

93. anteisoheptadecanoyl-lipoteichoic acid synthesis (n=24), linked, N-acetylglucosamine substituted (rxn10311_c), EC 2.7.8.-
   24 UDP-N-acetylglucosamine + Anteisoheptadecanoyllipoteichoic acid (n=24), linked, unsubstituted => 24 UDP + Anteisoheptadecanoyllipoteichoic acid (n=24), linked, N-acetyl-D-glucosamine  (cytosol)

94. 12-methyl-tetra-decanoyl-ACP:[acyl-carrier-protein] transferase (rxn05451_c), EC 2.3.1.0
   CoA + 2 H+ + 12-methyl-tetra-decanoyl-ACP <=> fa4coa + ACP  (cytosol)
   Genes: 1423766_._4_._peg_._2728

95. 12-methyl-tridecanoyl-ACP:[acyl-carrier-protein] transferase (rxn05455_c), EC 2.3.1.0
   CoA + 2 H+ + 12-methyl-tridecanoyl-ACP <=> fa1coa + ACP  (cytosol)
   Genes: 1423766_._4_._peg_._2728

96. 15-methyl-hexa-decanoyl-ACP:[acyl-carrier-protein] transferase (rxn05454_c), EC 2.3.1.0
   CoA + 2 H+ + 15-methyl-hexa-decanoyl-ACP <=> fa11coa + ACP  (cytosol)
   Genes: 1423766_._4_._peg_._2728

97. 14-methyl-pentadecanoyl-ACP:[acyl-carrier-protein] transferase (rxn05456_c), EC 2.3.1.0
   CoA + 2 H+ + 14-methyl-pentadecanoyl-ACP <=> fa6coa + ACP  (cytosol)
   Genes: 1423766_._4_._peg_._2728

98. 3-methylbutanoyl-CoA:[acyl-carrier-protein] transferase (rxn05383_c), EC 2.3.1.0
   Isovaleryl-CoA + ACP <=> CoA + H+ + isovaleryl-ACP  (cytosol)
   Genes: 1423766_._4_._peg_._2728

99. 3-methylbutanoyl-ACP:malonyl-[acyl-carrier-protein] C-acyltransferase (decarboxylating) (rxn05384_c), EC 2.3.1.0
   Malonyl-acyl-carrierprotein- + isovaleryl-ACP => CO2 + ACP + 5-methyl-3-oxo-hexanoyl-ACP  (cytosol)
   Genes: 1423766_._4_._peg_._2726 and 1423766_._4_._peg_._2730

100. 5-methyl-3-oxo-hexanoyl-ACP:NADP+ oxidoreductase (rxn05385_c), EC 1.1.1.0
   NADPH + H+ + 5-methyl-3-oxo-hexanoyl-ACP => NADP + 5-methyl-3-hydroxy-hexanoyl-ACP  (cytosol)

101. 5-methyl-3-hydroxy-hexanoyl-ACP hydro-lyase (rxn05386_c), EC 4.2.1.0
   5-methyl-3-hydroxy-hexanoyl-ACP => H2O + 5-methyl-trans-hex-2-enoyl-ACP  (cytosol)

102. 5-methyl-trans-hex-2-enoyl-ACP:NAD+ oxidoreductase (A-specific) (rxn05439_c), EC 1.3.1.0
   NADH + H+ + 5-methyl-trans-hex-2-enoyl-ACP => NAD + 5-methyl-hexanoyl-ACP  (cytosol)
   Genes: 1423766_._4_._peg_._2720

103. 5-methyl-hexanoyl-ACP:malonyl-[acyl-carrier-protein] C-acyltransferase (decarboxylating) (rxn05388_c), EC 2.3.1.0
   Malonyl-acyl-carrierprotein- + 5-methyl-hexanoyl-ACP => CO2 + ACP + 7-methyl-3-oxo-octanoyl-ACP  (cytosol)
   Genes: 1423766_._4_._peg_._2726 and 1423766_._4_._peg_._2730

104. 7-methyl-3-oxo-octanoyl-ACP:NADP+ oxidoreductase (rxn05389_c), EC 1.1.1.0
   NADPH + H+ + 7-methyl-3-oxo-octanoyl-ACP => NADP + 7-methyl-3-hydroxy-octanoyl-ACP  (cytosol)

105. 7-methyl-3-hydroxy-octanoyl-ACP hydro-lyase (rxn05390_c), EC 4.2.1.0
   7-methyl-3-hydroxy-octanoyl-ACP => H2O + 7-methyl-trans-oct-2-enoyl-ACP  (cytosol)

106. 7-methyl-trans-oct-2-enoyl-ACP:NAD+ oxidoreductase (A-specific) (rxn05440_c), EC 1.3.1.0
   NADH + H+ + 7-methyl-trans-oct-2-enoyl-ACP => NAD + 7-methyl-octanoyl-ACP  (cytosol)
   Genes: 1423766_._4_._peg_._2720

107. 7-methyl-octanoyl-ACP:malonyl-[acyl-carrier-protein] C-acyltransferase (decarboxylating) (rxn05392_c), EC 2.3.1.0
   Malonyl-acyl-carrierprotein- + 7-methyl-octanoyl-ACP => CO2 + ACP + 9-methyl-3-oxo-decanoyl-ACP  (cytosol)
   Genes: 1423766_._4_._peg_._2726 and 1423766_._4_._peg_._2730

108. 9-methyl-3-oxo-decanoyl-ACP:NADP+ oxidoreductase (rxn05393_c), EC 1.1.1.0
   NADPH + H+ + 9-methyl-3-oxo-decanoyl-ACP => NADP + 9-methyl-3-hydroxy-decanoyl-ACP  (cytosol)

109. 9-methyl-3-hydroxy-decanoyl-ACP hydro-lyase (rxn05394_c), EC 4.2.1.0
   9-methyl-3-hydroxy-decanoyl-ACP => H2O + 9-methyl-trans-dec-2-enoyl-ACP  (cytosol)

110. 9-methyl-trans-dec-2-enoyl-ACP:NAD+ oxidoreductase (A-specific) (rxn05441_c), EC 1.3.1.0
   NADH + H+ + 9-methyl-trans-dec-2-enoyl-ACP => NAD + 9-methyl-decanoyl-ACP  (cytosol)
   Genes: 1423766_._4_._peg_._2720

111. 9-methyl-decanoyl-ACP:malonyl-[acyl-carrier-protein] C-acyltransferase (decarboxylating) (rxn05396_c), EC 2.3.1.0
   Malonyl-acyl-carrierprotein- + 9-methyl-decanoyl-ACP => CO2 + ACP + 11-methyl-3-oxo-dodecanoyl-ACP  (cytosol)
   Genes: 1423766_._4_._peg_._2726 and 1423766_._4_._peg_._2730

112. 11-methyl-3-oxo-dodecanoyl-ACP:NADP+ oxidoreductase (rxn05397_c), EC 1.1.1.0
   NADPH + H+ + 11-methyl-3-oxo-dodecanoyl-ACP => NADP + 11-methyl-3-hydroxy-dodecanoyl-ACP  (cytosol)

113. 11-methyl-3-hydroxy-dodecanoyl-ACP hydro-lyase (rxn05398_c), EC 4.2.1.0
   11-methyl-3-hydroxy-dodecanoyl-ACP => H2O + 11-methyl-trans-dodec-2-enoyl-ACP  (cytosol)

114. 11-methyl-trans-dodec-2-enoyl-ACP:NAD+ oxidoreductase (A-specific) (rxn05442_c), EC 1.3.1.0
   NADH + H+ + 11-methyl-trans-dodec-2-enoyl-ACP => NAD + 11-methyl-dodecanoyl-ACP  (cytosol)
   Genes: 1423766_._4_._peg_._2720

115. 11-methyl-dodecanoyl-ACP:malonyl-[acyl-carrier-protein] C-acyltransferase (decarboxylating) (rxn05400_c), EC 2.3.1.0
   Malonyl-acyl-carrierprotein- + 11-methyl-dodecanoyl-ACP => CO2 + ACP + 13-methyl-3-oxo-tetra-decanoyl-ACP  (cytosol)
   Genes: 1423766_._4_._peg_._2726 and 1423766_._4_._peg_._2730

116. 13-methyl-3-oxo-tetra-decanoyl-ACP:NADP+ oxidoreductase (rxn05401_c), EC 1.1.1.0
   NADPH + H+ + 13-methyl-3-oxo-tetra-decanoyl-ACP => NADP + 13-methyl-3-hydroxy-tetra-decanoyl-ACP  (cytosol)

117. 13-methyl-3-hydroxy-tetra-decanoyl-ACP hydro-lyase (rxn05402_c), EC 4.2.1.0
   13-methyl-3-hydroxy-tetra-decanoyl-ACP => H2O + 13-methyl-trans-tetra-dec-2-enoyl-ACP  (cytosol)

118. 13-methyl-trans-tetra-dec-2-enoyl-ACP:NAD+ oxidoreductase (A-specific) (rxn05443_c), EC 1.3.1.0
   NADH + H+ + 13-methyl-trans-tetra-dec-2-enoyl-ACP => NAD + 13-methyl-tetra-decanoyl-ACP  (cytosol)
   Genes: 1423766_._4_._peg_._2720

119. 13-methyl-tetra-decanoyl-ACP:malonyl-[acyl-carrier-protein] C-acyltransferase (decarboxylating) (rxn05404_c), EC 2.3.1.0
   Malonyl-acyl-carrierprotein- + 13-methyl-tetra-decanoyl-ACP => CO2 + ACP + 15-methyl-3-oxo-hexa-decanoyl-ACP  (cytosol)
   Genes: 1423766_._4_._peg_._2726 and 1423766_._4_._peg_._2730

120. 15-methyl-3-oxo-hexa-decanoyl-ACP:NADP+ oxidoreductase (rxn05405_c), EC 1.1.1.0
   NADPH + H+ + 15-methyl-3-oxo-hexa-decanoyl-ACP => NADP + 15-methyl-3-hydroxy-hexa-decanoyl-ACP  (cytosol)

121. 15-methyl-3-hydroxy-hexa-decanoyl-ACP hydro-lyase (rxn05406_c), EC 4.2.1.0
   15-methyl-3-hydroxy-hexa-decanoyl-ACP => H2O + 15-methyl-trans-hexa-dec-2-enoyl-ACP  (cytosol)

122. 15-methyl-trans-hexa-dec-2-enoyl-ACP:NAD+ oxidoreductase (A-specific) (rxn05444_c), EC 1.3.1.0
   NADH + H+ + 15-methyl-trans-hexa-dec-2-enoyl-ACP => NAD + 15-methyl-hexa-decanoyl-ACP  (cytosol)
   Genes: 1423766_._4_._peg_._2720

123. 4-methyl-3-oxo-hexanoyl-ACP:NADP+ oxidoreductase (rxn05360_c), EC 1.1.1.0
   NADPH + H+ + 4-methyl-3-oxo-hexanoyl-ACP => NADP + 4-methyl-3-hydroxy-hexanoyl-ACP  (cytosol)

124. 4-methyl-3-hydroxy-hexanoyl-ACP hydro-lyase (rxn05361_c), EC 4.2.1.0
   4-methyl-3-hydroxy-hexanoyl-ACP => H2O + 4-methyl-trans-hex-2-enoyl-ACP  (cytosol)

125. 4-methyl-trans-hex-2-enoyl-ACP:NAD+ oxidoreductase (A-specific) (rxn05433_c), EC 1.3.1.0
   NADH + H+ + 4-methyl-trans-hex-2-enoyl-ACP => NAD + 4-methyl-hexanoyl-ACP  (cytosol)
   Genes: 1423766_._4_._peg_._2720

126. 4-methyl-hexanoyl-ACP:malonyl-[acyl-carrier-protein] C-acyltransferase (decarboxylating) (rxn05363_c), EC 2.3.1.0
   Malonyl-acyl-carrierprotein- + 4-methyl-hexanoyl-ACP => CO2 + ACP + 6-methyl-3-oxo-octanoyl-ACP  (cytosol)
   Genes: 1423766_._4_._peg_._2726 and 1423766_._4_._peg_._2730

127. 6-methyl-3-oxo-octanoyl-ACP:NADP+ oxidoreductase (rxn05364_c), EC 1.1.1.0
   NADPH + H+ + 6-methyl-3-oxo-octanoyl-ACP => NADP + 6-methyl-3-hydroxy-octanoyl-ACP  (cytosol)

128. 6-methyl-3-hydroxy-octanoyl-ACP hydro-lyase (rxn05365_c), EC 4.2.1.0
   6-methyl-3-hydroxy-octanoyl-ACP => H2O + 6-methyl-trans-oct-2-enoyl-ACP  (cytosol)

129. 6-methyl-trans-oct-2-enoyl-ACP:NAD+ oxidoreductase (A-specific) (rxn05434_c), EC 1.3.1.0
   NADH + H+ + 6-methyl-trans-oct-2-enoyl-ACP => NAD + 6-methyl-octanoyl-ACP  (cytosol)
   Genes: 1423766_._4_._peg_._2720

130. 6-methyl-octanoyl-ACP:malonyl-[acyl-carrier-protein] C-acyltransferase (decarboxylating) (rxn05367_c), EC 2.3.1.0
   Malonyl-acyl-carrierprotein- + 6-methyl-octanoyl-ACP => CO2 + ACP + 8-methyl-3-oxo-decanoyl-ACP  (cytosol)
   Genes: 1423766_._4_._peg_._2726 and 1423766_._4_._peg_._2730

131. 8-methyl-3-oxo-decanoyl-ACP:NADP+ oxidoreductase (rxn05368_c), EC 1.1.1.0
   NADPH + H+ + 8-methyl-3-oxo-decanoyl-ACP => NADP + 8-methyl-3-hydroxy-decanoyl-ACP  (cytosol)

132. 8-methyl-3-hydroxy-decanoyl-ACP hydro-lyase (rxn05369_c), EC 4.2.1.0
   8-methyl-3-hydroxy-decanoyl-ACP => H2O + 8-methyl-trans-dec-2-enoyl-ACP  (cytosol)

133. 8-methyl-trans-dec-2-enoyl-ACP:NAD+ oxidoreductase (A-specific) (rxn05435_c), EC 1.3.1.0
   NADH + H+ + 8-methyl-trans-dec-2-enoyl-ACP => NAD + 8-methyl-decanoyl-ACP  (cytosol)
   Genes: 1423766_._4_._peg_._2720

134. 8-methyl-decanoyl-ACP:malonyl-[acyl-carrier-protein] C-acyltransferase (decarboxylating) (rxn05371_c), EC 2.3.1.0
   Malonyl-acyl-carrierprotein- + 8-methyl-decanoyl-ACP => CO2 + ACP + 10-methyl-3-oxo-dodecanoyl-ACP  (cytosol)
   Genes: 1423766_._4_._peg_._2726 and 1423766_._4_._peg_._2730

135. 10-methyl-3-oxo-dodecanoyl-ACP:NADP+ oxidoreductase (rxn05372_c), EC 1.1.1.0
   NADPH + H+ + 10-methyl-3-oxo-dodecanoyl-ACP => NADP + 10-methyl-3-hydroxy-dodecanoyl-ACP  (cytosol)

136. 10-methyl-3-hydroxy-dodecanoyl-ACP hydro-lyase (rxn05373_c), EC 4.2.1.0
   10-methyl-3-hydroxy-dodecanoyl-ACP => H2O + 10-methyl-trans-dodec-2-enoyl-ACP  (cytosol)

137. 10-methyl-trans-dodec-2-enoyl-ACP:NAD+ oxidoreductase (A-specific) (rxn05436_c), EC 1.3.1.0
   NADH + H+ + 10-methyl-trans-dodec-2-enoyl-ACP => NAD + 10-methyl-dodecanoyl-ACP  (cytosol)
   Genes: 1423766_._4_._peg_._2720